Glycine, serine and threonine metabolism in Acinetobacter variabilis
Subsystem of 70346.7 (emmamglass/ProbioticsAndWomensHealth), a genome-scale metabolic model of Acinetobacter variabilis. It holds 25 reactions and 35 genes.
The model file names no subsystems; reactions are grouped by the subsystem or pathway that their identifiers have in BiGG, VMH, KEGG or MetaCyc, so a group may be only a fragment of its pathway.
Gene identifiers with a prefix, such as aid:CTZ23_03660, appear to be sequence matches in KEGG and can belong to other species.

1. L-O-Phosphoserine phosphohydrolase, EC 3.1.3.3
   phosphoserine + H2O → L-Serine + Phosphate  (cytosol)
   Genes: aid:CTZ23_03660 or aid:CTZ23_00345

2. Tryptophan Synthase, EC 4.2.1.20
   L-Serine + Indoleglycerol phosphate ⇌ H2O + L-Tryptophan + Glyceraldehyde3-phosphate  (cytosol)
   Genes: alw:FOB21_02380 or alw:FOB21_06845 or achi:CDG60_03990

3. L-Serine Ammonia-Lyase, EC 4.2.1.13, 4.3.1.17, 4.3.1.19
   L-Serine → NH3 + Pyruvate  (cytosol)
   Genes: asj:AsACE_CH01274

4. 5,10-Methylenetetrahydrofolate:glycine hydroxymethyltransferase, EC 2.1.2.1
   L-Serine + Tetrahydrofolate ⇌ H2O + Glycine + 5-10-Methylenetetrahydrofolate  (cytosol)
   Genes: asj:AsACE_CH01854 or aji:C0Z10_10315 or rgl:CS053_14505

5. S-Aminomethyldihydrolipoylprotein:(6S)-Tetrahydrofolate Aminomethyltransferase (Ammonia-Forming), EC 2.1.2.10
   S-Aminomethyldihydrolipoylprotein + Tetrahydrofolate ⇌ 5-10-Methylenetetrahydrofolate + Dihydrolipolprotein + NH3  (cytosol)
   Genes: lne:FZC33_26180 or pcay:FRD00_13045

6. dihydrolipoylprotein:NAD+ oxidoreductase, EC 1.8.1.4
   NAD + Dihydrolipolprotein ⇌ Lipoylprotein + NADH + H+  (cytosol)
   Genes: fln:FLA_0615 or ltr:EVS81_12855 or alw:FOB21_07105 or asj:AsACE_CH00822

7. Cdp-Diacylglycerol:L-Serine 3-Phosphatidyltransferase, EC 2.7.8.8
   L-Serine + CDP-diacylglycerol ⇌ CMP + H+ + ps_BS  (cytosol)
   Genes: alw:FOB21_07140

8. ATP:L-homoserine O-phosphotransferase, EC 2.7.1.39
   L-Homoserine + ATP → O-Phospho-L-homoserine + ADP + H+  (cytosol)
   Genes: aid:CTZ23_03660 or asj:AsACE_CH00195

9. O-Phospho-L-homoserine phospho-lyase (adding water), EC 4.2.3.1, 4.2.99.2
   H2O + O-Phospho-L-homoserine → Phosphate + L-Threonine  (cytosol)
   Genes: asj:AsACE_CH02672

10. L-serine dehydratase, EC 4.3.1.19
   L-Threonine → NH3 + 2-Oxobutyrate  (cytosol)
   Genes: asj:AsACE_CH01274

11. D-Glycerate Dehydrogenase, EC 1.1.1.79, 1.1.1.81
   NADP + Glycerate ⇌ Hydroxypyruvate + NADPH + H+  (cytosol)
   Genes: alw:FOB21_15945 or asj:AsACE_CH01441

12. D-Glycerate Dehydrogenase, EC 1.1.1.26, 1.1.1.29, 1.1.1.81
   NAD + Glycerate ⇌ NADH + H+ + Hydroxypyruvate  (cytosol)
   Genes: alw:FOB21_15945 or alw:FOB21_11595 or asj:AsACE_CH01441

13. R09800, EC 3.5.4.44
   Ectoine + H2O ⇌ (2S)-2-acetamido-4-aminobutanoate  (cytosol)
   Genes: bco:Bcell_3360 or rhi:NGR_a01470

14. N2-acetyl-L-2,4-diaminobutanoate amidohydrolase, EC 3.5.1.-, 3.5.1.125
   H2O + (2S)-2-acetamido-4-aminobutanoate ⇌ Acetate + L-2,4-Diaminobutyrate  (cytosol)
   Genes: daa:AKL17_0185

15. L-2,4-diaminobutanoate carboxy-lyase, EC 4.1.1.86
   L-2,4-Diaminobutyrate + H+ → 1,3-Propanediamine + CO2  (cytosol)
   Genes: asj:AsACE_CH00995

16. L-2,4-diaminobutyrate:2-oxoglutarate 4-aminotransferase, EC 2.6.1.-, 2.6.1.76
   L-Glutamate + L-Aspartate4-semialdehyde ⇌ 2-Oxoglutarate + L-2,4-Diaminobutyrate  (cytosol)
   Genes: asj:AsACE_CH00994

17. 3Php Transaminase, EC 2.6.1.52
   2-Oxoglutarate + phosphoserine ⇌ 3-Phosphonooxypyruvate + L-Glutamate  (cytosol)
   Genes: asj:AsACE_CH01971

18. Phosphoglycerate Dehydrogenase, EC 1.1.1.95
   NAD + 3-Phosphoglycerate ⇌ NADH + H+ + 3-Phosphonooxypyruvate  (cytosol)
   Genes: asj:AsACE_CH02558

19. Homoserine Dehydrogenase, EC 1.1.1.3
   NAD + L-Homoserine ⇌ L-Aspartate4-semialdehyde + NADH + H+  (cytosol)
   Genes: asj:AsACE_CH02671

20. Homoserine Dehydrogenase, EC 1.1.1.3
   NADP + L-Homoserine ⇌ NADPH + H+ + L-Aspartate4-semialdehyde  (cytosol)
   Genes: asj:AsACE_CH02671

21. Aspartate-Semialdehyde Dehydrogenase, EC 1.2.1.11
   NADPH + H+ + 4-Phospho-L-aspartate ⇌ NADP + Phosphate + L-Aspartate4-semialdehyde  (cytosol)
   Genes: kci:CKCE_0405 or aid:CTZ23_13145

22. Aspartate Kinase, EC 2.7.2.4
   ATP + L-Aspartate ⇌ 4-Phospho-L-aspartate + ADP  (cytosol)
   Genes: asj:AsACE_CH01812

23. Betaine-Aldehyde Dehydrogenase, EC 1.2.1.8
   Betaine aldehyde + H2O + NAD ⇌ BET + NADH + 2 H+  (cytosol)
   Genes: alw:FOB21_01610 or star:G3545_24405

24. P-Cumic Alcohol:Nadp+ Oxidoreductase, EC 1.2.1.8
   H2O + NADP + Betaine aldehyde ⇌ NADPH + 2 H+ + BET  (cytosol)
   Genes: alw:FOB21_01610 or star:G3545_24405

25. Creatine amidinohydrolase, EC 3.5.3.3
   Creatine + H2O → Sarcosine + Urea  (cytosol)
   Genes: djj:COP05_06865